# Photosynthesis > photophosphorylation > chlororespiration > NADH dehydrogenase-like (NDH) complex > electron donor-binding subcomplex E > component NdhS

Organism: Marchantia polymorpha
Source: MapMan bin assignment (PLAZA 5.0)

Genes assigned to this bin (1):
- Mapoly0067s0043

Identifier: 1.1.8.1.5.1
Parent bin: Photosynthesis > photophosphorylation > chlororespiration > NADH dehydrogenase-like (NDH) complex > electron donor-binding subcomplex E
